# AT5G02460 targets

Organism: Arabidopsis thaliana
Source: PlantRegMap
Method: promoter motif matches that lie in conserved elements or pass the FunTFBS conservation filter

Targets with a functional binding site (FunTFBS) (103):
CSY5, AT2G41410, AT1G42710, AT2G05760, AT5G65170, PUM13, AT4G32600, AT3G12760, AT1G51355, AT3G43431, MIR159b, PRA1.F4, AT1G63610, AT1G68552, AT2G25950, AT3G51930, LCR2, AT4G28930, ERF15, AT1G64625, AT2G30960, AT5G24890, AT4G39190, TRM15, AT3G30460,
AT4G39040, SOT12, AT3G04170, MYB102, AT1G73850, AT3G49980, AT1G65710, AT3G58130, AT4G01960, CID6, MYB3R-4, AT5G22210, AT5G08480, AT5G35560, AT2G36090, GPX2, BBX26, ERF7, AP1, AT3G24330, AT5G09445, LOB, AT4G32970, AT1G68920, AT3G22142,
LCR23, AT2G34590, LUL4, AT5G23100, AT1G69580, ATMYC1, AT2G01210, AT1G01300, ATM1, LOX3, GRF6, AT5G43185, AT3G52740, GAE2, AT3G06142, AT1G51550, OPT3, ALDH11A3, AT5G41390, AT3G46860, AT3G51690, AT3G45030, KLCR1, TAS1C, sks17,
CRF10, AT5G38400, AT3G23255, IDD1, AT1G22430, FRD3, AT1G59406, BSK1, AT1G24360, TSF, MIR395e, AO, WIP4, AT5G23903, HDG8, TCP15, ASP1, AT5G24165, AT1G77660, CRK11, RVE1, AT5G42310, CDKD1;1, HSP81-2, AT2G26692,
LBD15, TOPP3, AT3G03440

Targets with a motif in a conserved element (550):
AT2G16630 AT5G18910 AT3G18260 AT1G09460 LAX1 CPC BRL3 EDA8 NAC086 AT5G10745 PSK6 AT1G68330 AT3G59650 AT3G02200 AT4G23870 BME3 AT5G23170 DAR2 AT4G25885 ABCB9 AT4G17800 AT3G10860 AT1G30320 AT5G47440 MYB80
AT2G01460 RBP31 ROPGEF1 PTR2 AT1G33415 BLH3 AT1G74360 IQD12 BARD1 E2F3 AT2G07692 ACA11 KNAT1 AT3G25590 CPUORF7 AT4G34560 ENH1 DAG2 AT5G47460 CKX6 AT5G24240 AT3G09863 AT1G11990 ATCG00090 AT2G37530
AT5G10605 AT4G17098 AT4G08270 BEE2 AT1G22690 ECH2 ATCG00370 AT4G32630 AT1G06710 AHP4 CLPC1 RGF8 HEC3 Rap2.6L AAP3 AT4G11450 AT5G01720 AT4G14380 rpoB AT5G57410 VHA-E2 AT1G19550 IQD6 AT1G31772 BLT
ATMG00640 AT1G64800 AT1G07160 AT5G49700 AT1G70949 LCR66 WRKY31 AT3G53580 TCP10 AT2G03200 AT5G18650 AT3G49350 ATMG00910 TRFL9 AT1G23000 XLG2 AT3G07860 ATH1 AT3G50780 EPF1 AT2G45530 AT1G16960 AT3G59695 GATA26 ATMG01160
AT2G26780 TIM44-2 IDD12 AT4G27595 PXY IQD14 ATMG00690 ndhH AT1G80610 SYP131 AT1G14390 AT5G62960 AT2G19630 EXO70H6 GYRB1 AT3G49810 AT4G32620 AT1G68810 PRK5 AT3G26760 AT5G03140 AT5G45470 AT1G61350 LCR AT3G13480
AT2G45520 AT1G76880 PHO1;H1 AT5G50000 SEU SPL13B AT5G56960 NUP1 AT5G45840 AT4G36520 SP1L2 RKL1 AT2G07793 ATMG00360 AT4G32605 AT4G28480 AT3G51642 AT4G02725 AT5G04020 CYP77A5P CRK3 CIPK3 MYB4 PTF1 RTFL10
AT1G21510 TTG2 MHK CYP81K1 ATMG00470 AMY1 UMAMIT7 AT3G53190 ABI1 CYCA2;3 AT3G07850 AT3G23930 CDC48 MBD9 AT1G71110 TBL43 AT4G29100 ERF-1 AT1G02380 AT2G02870 AGP23 TPR3 EXPA10 AT3G58670 AT3G51070
AT3G06760 AT1G01350 AT2G36026 ATE2F2 AT4G33040 CYP714A2 ICDH KNAT7 TTL3 AT1G53560 AT1G79780 MYB27 ASL9 VPS20.2 AT3G02190 AT1G13920 WRKY25 CAD1 AT5G52160 WEB1 AT2G34350 EMB2761 AT3G62950 AT5G67460 AT1G49850
AT1G54070 ATK2 AT2G20480 AT1G72720 NACA5 AT1G12070 rps15 AT4G37810 PRAF1 TMN7 AT1G63520 CKX7 SK13 ATMG00460 DGK2 SYTD AT1G30473 AT5G08660 ATCG01230 ZWI AT4G34660 GLY2 EHD1 FAB1C MYB69
AT1G21835 AT4G39110 AT2G46360 MAKR6 AT5G67630 AT4G30993 AT1G13195 AT2G21380 AT4G27700 AT2G34670 AT5G50150 SPL13A AT4G17680 AT2G18980 ATCG00310 AT3G54740 UMAMIT32 AT1G08165 AT5G04550 BBX17 AT1G24030 AT1G15800 AT5G13250 ATSPS4F ATL4H
AT2G48075 AT1G03050 LSH7 AT1G68860 EXPA15 AT2G44940 AT3G20530 AT2G28660 AT4G09731 AT2G19740 AT5G53480 MLO12 APG9 AT3G61755 NAC038 AT4G16141 ATMG00420 ABCB1 AT5G38700 AT5G11280 AT5G07790 TCP20 scpl44 AREB3 NAC057
AT3G07540 AT1G31310 ABI3 AT2G44500 AT5G54630 AT4G02010 LBD18 TRM24 AT5G02435 CLE42 ANAC087 AT3G61750 IDD5 AT5G18460 AT1G18530 AT5G19760 AT1G68430 CIPK21 PSAT1 SAR1 AT1G23530 MIR399c AGL21 BAM3 WRKY22
MAKR5 ATMG00660 AT3G23180 RALF1 AT4G02950 FDM4 AT2G30700 AT5G17262 AT3G49725 AT3G24450 AT3G51620 AT1G09440 AT4G39700 AT1G75400 AT1G16760 AT2G43990 AT5G05365 THX HAM1 HK2 AT4G29240 E2F1 DEAR2 AT3G09340 AT2G44120
AT3G05980 AT3G55780 AT2G14850 AT3G42570 AT4G33390 AT3G06130 ATMG00665 AT3G28223 AT4G15080 CLE25 AT3G52900 AT3G02910 AT2G07687 AT5G18250 JMJD5 EOL2 AT2G07766 GSH1 AT1G79480 MOS1 UMAMIT11 AT5G43830 AT1G05370 AT3G09590 AT1G33030
GNA1 ATCG00450 AT4G32330 AT1G43020 AHP3 AT2G41710 J2 ATCG00200 AT5G63940 AT3G13857 AT2G20805 ATAF1 RGF5 AT3G13227 SAC51 AT2G34400 RLP51 TPR2 VHP2;2 MAP70-5 CNGC13 ATCG01200 AT2G07675 GOA TT4
AT1G65240 AT3G15800 AT2G46630 AT1G46336 AT5G16520 AT2G47350 PAT2 AT1G47740 LOG5 IDL1 AT1G07170 AT3G10330 CLL2 AT2G01275 AT4G28080 EXPA1 CNGC10 RABA6a AT2G40530 AT3G57450 AT4G30900 AT2G45161 ADF2 AT2G35640 AT1G62870
CPK25 AT1G66245 AT2G16990 AT2G07701 AT2G03410 RIC1 AT1G31960 psaJ MAP70-1 AT2G42140 ATCG01150 AT2G02060 AT4G00940 HLECRK AT4G24200 AT4G01700 AT5G56790 IND AT3G16330 ERS1 BNQ2 HB2 HAC1 U6-26 OBP2
AT2G07763 AT3G48185 AT5G46080 CBP60G AT4G01290 SNM1 AT5G49120 AT5G52901 AT1G78265 NPY5 GRF1 AT4G29950 MLO13 LBD39 Fes1A ATMG00130 ATCG00905 AT4G02830 AT3G08600 AT4G13620 WOX4 TCP1 AT3G53010 AT2G30460 JAZ10
AT3G52630 petA AT4G36120 AT2G32560 EXPA4 AT5G64343 ABCG26 ATMG00700 AT3G26020 AT2G07806 AT2G43340 SDR2 HB28 AT2G07751 AT1G73510 ML4 PAB3 ABCG11 AT3G02360 AT1G15350 AT3G19370 RUL1 IAA7 SMZ AT2G31271
AT5G66050 AT1G14600 AT3G60670 AT1G29520 HCF173 AT5G23390 TRM28 ATCG00930 PIP2E AT5G15740 AT2G43230 AT5G48385 AT2G14880 PHYA AT5G43260 NOP10 AT2G16250 BAS1 RHS16 NPR3 SEP4 UBP24 RAX2 ABCG10 UMAMIT6
NDB4 KAN2 STY2 AT1G04700 AT4G31140 AT2G40640 AT2G18750 AT1G26680 ITPK4 CT-BMY MIR319c AT5G64341 AT1G80280 AT2G24320 MIR172e AT5G64342 AT2G36650 AT3G47400 AT5G10740 PI AT1G12890 AT5G26730 AT3G22415 AT4G09160 GGH1
AT1G07760 CSLC04 XLG1 AT2G45340 AT1G10120 AT5G49960 AT2G07773 RPK2 CR4 AT2G26850 AT5G62710 rps7 AT5G58200 AT5G13600 BRM HB-3 AT4G33130 AT1G05140 AT5G26050 HA11 AT5G05800 AT2G07794 ATCG00620 CNGC19 AT1G70950

Family: Dof
Product: Dof-type zinc finger DNA-binding family protein
